A KEGG organism pathway
Organism: Coniophora puteana (Eukaryotes > Fungi > Basidiomycetes > Agaricomycetes)
Projected from a reference pathway through KEGG orthologs, so not all of it need apply to this organism.

[Reactions]
(Glc)3 (GlcNAc)2 (Man)9 (PP-Dol)1 + Protein asparagine => Dolichyl diphosphate + (Glc)3 (GlcNAc)2 (Man)9 (Asn)1. Protein asparagine + G00008 <=> Dolichyl diphosphate + G00009 (R05976, EC 2.4.99.18). Catalysed by dolichyl-diphosphooligosaccharide---protein glycosyltransferase: CONPUDRAFT_85444; dolichyl-diphosphooligosaccharide---protein glycosyltransferase subunit 1 (ribophorin I): CONPUDRAFT_139561; dolichyl-diphosphooligosaccharide---protein glycosyltransferase subunit 2 (ribophorin II): CONPUDRAFT_127967; dolichyl-diphosphooligosaccharide---protein glycosyltransferase subunit DAD1/OST2: CONPUDRAFT_81956; dolichyl-diphosphooligosaccharide---protein glycosyltransferase subunit DDOST/WBP1: CONPUDRAFT_48730.
(GlcNAc)2 (Man)9 (Asn)1 => (GlcNAc)2 (Man)8 (Asn)1. H2O + G00011 <=> D-Mannose + G10694 (R06722, EC 3.2.1.209). Catalysed by endoplasmic reticulum Man9GlcNAc2 1,2-alpha-mannosidase: CONPUDRAFT_96550.
(GlcNAc)2 (Man)8 (Asn)1 => (GlcNAc)2 (Man)5 (Asn)1. G10694 + 3 H2O <=> G00012 + 3 D-Mannose (R12479, EC 3.2.1.113). Catalysed by mannosyl-oligosaccharide alpha-1,2-mannosidase: CONPUDRAFT_107202, CONPUDRAFT_109018, CONPUDRAFT_138678, CONPUDRAFT_140388, CONPUDRAFT_82369.
UDP-N-acetyl-D-glucosamine + N-Acetyl-D-glucosaminyldiphosphodolichol <=> UDP + N,N'-Chitobiosyldiphosphodolichol (R05970, EC 2.4.1.141). Catalysed by beta-1,4-N-acetylglucosaminyltransferase: CONPUDRAFT_79750.
GDP-D-mannose + N,N'-Chitobiosyldiphosphodolichol <=> GDP + G00003 (R05972, EC 2.4.1.142). Catalysed by beta-1,4-mannosyltransferase: CONPUDRAFT_94665.
GDP-D-mannose + G00003 <=> GDP + G00004 (R05973, EC 2.4.1.132). Catalysed by alpha-1,3/alpha-1,6-mannosyltransferase: CONPUDRAFT_118510.
G00005 + GDP-D-mannose <=> G10526 + GDP (R06127, EC 2.4.1.131). Catalysed by alpha-1,2-mannosyltransferase: CONPUDRAFT_56662.
G10526 + GDP-D-mannose <=> G00006 + GDP (R06128, EC 2.4.1.131). Catalysed by alpha-1,2-mannosyltransferase: CONPUDRAFT_56662.
GDP-D-mannose + G00004 <=> GDP + G00005 (R06238, EC 2.4.1.257). Catalysed by alpha-1,3/alpha-1,6-mannosyltransferase: CONPUDRAFT_118510.
Dolichyl phosphate D-mannose + G00006 <=> Dolichyl phosphate + G10595 (R06258, EC 2.4.1.258). Catalysed by alpha-1,3-mannosyltransferase: CONPUDRAFT_48179.
Dolichyl phosphate D-mannose + G10596 <=> Dolichyl phosphate + G10597 (R06260, EC 2.4.1.260). Catalysed by alpha-1,6-mannosyltransferase: CONPUDRAFT_151427.
Dolichyl phosphate D-mannose + G10597 <=> Dolichyl phosphate + G00007 (R06261, EC 2.4.1.261). Catalysed by alpha-1,2-mannosyltransferase: CONPUDRAFT_161625.

[Interactions and regulation (reference wiring, genes placed by orthology)]
CONPUDRAFT_96550 [MAN1B] is linked to CONPUDRAFT_107202 [MAN1A_C] group (CONPUDRAFT_107202 [MAN1A_C], CONPUDRAFT_109018 [MAN1A_C], CONPUDRAFT_138678 [MAN1A_C], CONPUDRAFT_140388 [MAN1A_C], CONPUDRAFT_82369 [MAN1A_C]) (relation type not given).

[Other genes on the map]
CONPUDRAFT_167936: glycoside hydrolase family 20 protein [K12373; EC 3.2.1.52]
CONPUDRAFT_56458: glycoside hydrolase family 20 protein [K12373; EC 3.2.1.52]
CONPUDRAFT_124607: glycoside hydrolase family 20 protein [K12373; EC 3.2.1.52]
CONPUDRAFT_154030: glycoside hydrolase family 20 protein [K12373; EC 3.2.1.52]

This pathway is Various types of N-glycan biosynthesis - Coniophora puteana.
KEGG pathway cput00513
Class: Metabolism > Glycan biosynthesis and metabolism

[Modules complete in this genome]
N-glycosylation by oligosaccharyltransferase (M00072)
